Organism: Prunus persica

Inferred computationally, by protein orthology, from the curated rice pathway; names of forms and residue numbers follow that pathway's proteins.

Steps in order:

Reaction 1: Activation of E2F:DP complex
Inputs: DP:E2F:RBR
Outputs: DP:E2F + Homologues of Phospho-RBR1
Location: nucleoplasm
Catalyst: Phospho-CDKA:CycD, cyclin-dependent protein serine/threonine kinase activity (EC 2.7.11.22)
Where:
  DP:E2F:RBR = complex of DP, Homologues of E2F1, Homologues of RBR1
  DP = any of LOC18772337, LOC18785161
  Homologues of E2F1 = any of LOC18770895, LOC18772641
  Homologues of RBR1 = any of LOC18768199, LOC18787009
  DP:E2F = complex of DP, Homologues of E2F1
  Homologues of Phospho-RBR1 = any of phospho-PRUPE_8G086800 (LOC18768199), phospho-PRUPE_2G042800 (LOC18787009)
  phospho-PRUPE_8G086800 (LOC18768199): with phosphorylated residue
  phospho-PRUPE_2G042800 (LOC18787009): with phosphorylated residue
  Phospho-CDKA:CycD = complex of CycD, phospho-PRUPE_2G084600 (LOC18787950)
  CycD = any of LOC18793298, Homologues of CycD3-2, Homologues of CycD4-1
  Homologues of CycD3-2 = any of LOC18768580, LOC18775029, LOC18789156
  Homologues of CycD4-1 = any of LOC18789955, LOC18775347
  phospho-PRUPE_2G084600 (LOC18787950): with phosphorylated residue

Members (sub-pathways included) (39): LOC18766282, LOC18766810, LOC18766957, LOC18768199, LOC18768517, LOC18768580, LOC18768858, LOC18770452, LOC18770895, LOC18771439, LOC18771587, LOC18772185, LOC18772337, LOC18772641, LOC18775029, LOC18775347, LOC18777785, LOC18779927, LOC18780236, LOC18781537, LOC18785161, LOC18785545, LOC18786428, LOC18787009, LOC18787950, LOC18788747, LOC18789156, LOC18789955, LOC18790173, LOC18790429, LOC18791616, LOC18791901, LOC18792013, LOC18792293, LOC18792667, LOC18793298, LOC18793336, PRUPE_5G048200, PRUPE_5G240100

Name of the pathway: G1/S transition
Plant Reactome R-PPE-9640887

Part of: Mitosis
Sub-pathways:
- Assembly of pre-replication complex (followed by: Activation of pre-replication complex)
- Activation of pre-replication complex